Caprolactam degradation - Streptomyces explomaris
KEGG pathway sexp00930
Organism: Streptomyces explomaris (Prokaryotes > Bacteria > Actinomycetota > Streptomyces)
Projected from a reference pathway through KEGG orthologs, so not all of it need apply to this organism.
Only part of this genome's gene assignments is listed here.
Class: Metabolism > Xenobiotics biodegradation and metabolism

## Reactions
- 5-Carboxy-2-pentenoyl-CoA => (3S)-3-Hydroxyadipyl-CoA. 5-Carboxy-2-pentenoyl-CoA + H2O <=> (3S)-3-Hydroxyadipyl-CoA (R06942, EC 4.2.1.17). Catalysed by 3-hydroxyacyl-CoA dehydrogenase / enoyl-CoA hydratase / 3-hydroxybutyryl-CoA epimerase: SLV14_001287.
- (3S)-3-Hydroxyadipyl-CoA => 3-Oxoadipyl-CoA. (3S)-3-Hydroxyadipyl-CoA + NAD+ <=> 3-Oxoadipyl-CoA + NADH + H+ (R06941, EC 1.1.1.35). Catalysed by 3-hydroxyacyl-CoA dehydrogenase / enoyl-CoA hydratase / 3-hydroxybutyryl-CoA epimerase: SLV14_001287.
